Organism: Thermoactinomyces daqus. Proteins placed by automatic annotation (unreviewed entries).

Other members. Genes: rfbD (H1164_12790, A0A7W1XBT7)

Pathway: dTDP-L-rhamnose biosynthesis (carbohydrate biosynthesis) in Thermoactinomyces daqus.
